Predicted complex FCRL4-FCRL5-MUC15-RAB23 and others
Organism: Homo sapiens
Complex Portal accession: CPX-23439

Components:
MUC15 (Mucin-15, UniProt Q8N387)
FCRL4 (Fc receptor-like protein 4, UniProt Q96PJ5)
FCRL5 (Fc receptor-like protein 5, UniProt Q96RD9)
TREX1 (Three-prime repair exonuclease 1, UniProt Q9NSU2)
RAB23 (Ras-related protein Rab-23, UniProt Q9ULC3)

hu.MAP: huMAP3_11923.1
Evidence: machine learning method evidence used in automatic assertion (ECO:0008004)